AMP biosynthesis via de novo pathway in Hypericibacter terrae

Class: Purine metabolism. Proteins placed by automatic annotation (unreviewed entries).

Sub-pathway: AMP from IMP
Step 1 of 2: adenylosuccinate synthase (EC 6.3.4.4). Genes: purA (FRZ44_41040, A0A5J6MN47)
  IMP + L-aspartate + GTP = N(6)-(1,2-dicarboxyethyl)-AMP + GDP + phosphate + 2 H(+) [RHEA:15753]
Step 2 of 2: adenylosuccinate lyase (EC 4.3.2.2). Genes: FRZ44_37040 (A0A5J6MLG4)
  N(6)-(1,2-dicarboxyethyl)-AMP = fumarate + AMP [RHEA:16853]
  (2S)-2-[5-amino-1-(5-phospho-beta-D-ribosyl)imidazole-4-carboxamido]succinate = 5-amino-1-(5-phospho-beta-D-ribosyl)imidazole-4-carboxamide + fumarate [RHEA:23920]
